beta-Alanine metabolism - Abyssalbus ytuae
KEGG pathway fbm00410
Organism: Abyssalbus ytuae (Prokaryotes > Bacteria > Bacteroidota > Abyssalbus)
The steps and any description are KEGG's general ones. This genome's genes are matched to them by orthology.
Class: Metabolism > Metabolism of other amino acids

Reactions:
* Propanoyl-CoA <=> Propenoyl-CoA. Electron-transferring flavoprotein + Propanoyl-CoA <=> Reduced electron-transferring flavoprotein + Propenoyl-CoA (R04432, EC 1.3.8.1). Catalysed by butyryl-CoA dehydrogenase: MQE35_14095.
* beta-Alanine => Pantothenate. ATP + (R)-Pantoate + beta-Alanine <=> AMP + Diphosphate + Pantothenate (R02473, EC 6.3.2.1). Catalysed by pantoate--beta-alanine ligase: panC (MQE35_10700).
* L-Aspartate => beta-Alanine. L-Aspartate <=> beta-Alanine + CO2 (R00489, EC 4.1.1.11). Catalysed by aspartate 1-decarboxylase: MQE35_10695.
* 3-Aminopropanal => beta-Alanine. 3-Aminopropanal + NAD+ + H2O <=> beta-Alanine + NADH + H+ (R00904, EC 1.2.1.3). Catalysed by aldehyde dehydrogenase (NAD+): MQE35_00055.
* 4-Aminobutyraldehyde => 4-Aminobutanoate. 4-Aminobutyraldehyde + NAD+ + H2O <=> 4-Aminobutanoate + NADH + H+ (R02549, EC 1.2.1.3). Catalysed by aldehyde dehydrogenase (NAD+): MQE35_00055.
